Organism: Danio rerio

Ligands in cell-cell communication lists:
1. btc: listed by ConnectomeDB2025; inferred from the human pair; PMID 21897861, 25086039
2. efnb1: listed by ConnectomeDB2025; inferred from the human pair; PMID 22279592
3. egf: listed by ConnectomeDB2025; inferred from the human pair; PMID 12093292
4. hbegfa: listed by ConnectomeDB2025; inferred from the human pair; PMID 12958167
5. l1camb: listed by ConnectomeDB2025; inferred from the human pair; PMID 22815787
6. nrg1: listed by ConnectomeDB2025; inferred from the human pair; PMID 1350381, 7514177
7. nrg3b: listed by ConnectomeDB2025; inferred from the human pair; PMID 9772300
8. tgfa: listed by ConnectomeDB2025; inferred from the human pair; PMID 10918572

Receptor: erbb2